Organism: Haematospirillum jordaniae H5569, genome GCF_001611975.1 (Alphaproteobacteria); 6 of 10 orthologous groups of one pathway present.

- ThrA, Homoserine dehydrogenase (COG0460; EC 1.1.1.3): AY555_RS09480 (WP_066136057.1, 430 aa)
  (1) L-homoserine + NAD(+) = L-aspartate 4-semialdehyde + NADH + H(+). (2) L-homoserine + NADP(+) = L-aspartate 4-semialdehyde + NADPH + H(+)
- MetC, Cystathionine gamma-synthase (COG0626; EC 2.5.1.48): AY555_RS00315 (WP_066131887.1, 415 aa), AY555_RS08795 (WP_066135717.1, 396 aa)
  O-succinyl-L-homoserine + L-cysteine = L,L-cystathionine + succinate + H(+)
- MetE, Methionine synthase II (cobalamin-independent) (COG0620; EC 2.1.1.14): AY555_RS09890 (WP_156483361.1, 793 aa)
  5-methyltetrahydropteroyltri-L-glutamate + L-homocysteine = tetrahydropteroyltri-L-glutamate + L-methionine
- MetH1, Methionine synthase I (cobalamin-dependent), methyltransferase domain (COG0646; EC 2.1.1.13): AY555_RS01165 (WP_066132324.1, 1173 aa)
  (6S)-5-methyl-5,6,7,8-tetrahydrofolate + L-homocysteine = (6S)-5,6,7,8-tetrahydrofolate + L-methionine
- MetH2, Methionine synthase I, cobalamin-binding domain (COG1410; EC 2.1.1.13): AY555_RS01165 (WP_066132324.1, 1173 aa)
  (6S)-5-methyl-5,6,7,8-tetrahydrofolate + L-homocysteine = (6S)-5,6,7,8-tetrahydrofolate + L-methionine
- MetK, S-adenosylmethionine synthetase (COG0192; EC 2.5.1.6): AY555_RS04170 (WP_066133841.1, 389 aa)
  L-methionine + ATP + H2O = S-adenosyl-L-methionine + phosphate + diphosphate
Not found in this genome: MetA (COG1897), MET2 (COG2021), MET17 (COG2873), MetK2 (COG1812)

Pathway or system: Methionine biosynthesis.
